Pathway: Glutathione metabolism - Mycoplasma suis Illinois
KEGG pathway mss00480
Organism: Mycoplasma suis Illinois (Prokaryotes > Bacteria > Mycoplasmatota > Mycoplasma)
Genes are placed on KEGG's reference pathway by orthology. The organism may not use every step.
Only part of this genome's gene assignments is listed here.
Class: Metabolism > Metabolism of other amino acids

## Reactions
Cys-Gly => Glycine + L-Cysteine. Cys-Gly + H2O <=> L-Cysteine + Glycine (R00899, EC 3.4.11.1). Catalysed by leucyl aminopeptidase: pepA (MSU_0825).
R-S-Cysteinylglycine => S-Substituted L-cysteine + Glycine. R-S-Cysteinylglycine + H2O <=> S-Substituted L-cysteine + Glycine (R04951, EC 3.4.11.1). Catalysed by leucyl aminopeptidase: pepA.
